Chorismate biosynthesis in Trichoderma longibrachiatum ATCC 18648

Class: Metabolic intermediate biosynthesis. Proteins placed by automatic annotation (unreviewed entries).

Sub-pathway: chorismate from D-erythrose 4-phosphate and phosphoenolpyruvate
Step 1 of 7: 3-deoxy-7-phosphoheptulonate synthase (EC 2.5.1.54). Genes: M440DRAFT_1393848 (A0A2T4BXM5), M440DRAFT_1389792 (A0A2T4C8X0)
  D-erythrose 4-phosphate + phosphoenolpyruvate + H2O = 7-phospho-2-dehydro-3-deoxy-D-arabino-heptonate + phosphate [RHEA:14717]
Step 6 of 7: 3-phosphoshikimate 1-carboxyvinyltransferase (EC 2.5.1.19); 3-dehydroquinate synthase (EC 4.2.3.4); 3-dehydroquinate dehydratase (EC 4.2.1.10); shikimate dehydrogenase (NADP(+)) (EC 1.1.1.25); shikimate kinase (EC 2.7.1.71). Genes: M440DRAFT_1386749 (A0A2T4BQ53)
  3-phosphoshikimate + phosphoenolpyruvate = 5-O-(1-carboxyvinyl)-3-phosphoshikimate + phosphate [RHEA:21256]
  7-phospho-2-dehydro-3-deoxy-D-arabino-heptonate = 3-dehydroquinate + phosphate [RHEA:21968]
  3-dehydroquinate = 3-dehydroshikimate + H2O [RHEA:21096]
  shikimate + NADP(+) = 3-dehydroshikimate + NADPH + H(+) [RHEA:17737]
  shikimate + ATP = 3-phosphoshikimate + ADP + H(+) [RHEA:13121]

Not placed at a step:
Other members. Genes: M440DRAFT_8352 (A0A2T4BS22)
